MapMan bin: Protein homeostasis > proteolysis > cysteine-type peptidase activities > C13-class asparaginyl endopeptidase (Legumain)
Species: Durio zibethinus
Database: MapMan bin assignment (PLAZA 5.0)
Identifier: 19.4.1.3
Parent bin: Protein homeostasis > proteolysis > cysteine-type peptidase activities

Genes assigned to this bin (4):
- Duzib168G0287
- Duzib187G0621
- Duzib205G1249
- Duzib235G0007
